A KEGG organism pathway
Organism: Pseudomonas psychrophila (Prokaryotes > Bacteria > other Gammaproteobacteria > Pseudomonas)
Genes are placed on KEGG's reference pathway by orthology. The organism may not use every step.

## Genes
* G5J76_00020: 16S ribosomal RNA [K01977]
* G5J76_00035: 16S ribosomal RNA [K01977]
* G5J76_02515: 16S ribosomal RNA [K01977]
* G5J76_02530: 16S ribosomal RNA [K01977]
* G5J76_05360: 16S ribosomal RNA [K01977]
* G5J76_19540: 16S ribosomal RNA [K01977]
* G5J76_23205: 16S ribosomal RNA [K01977]
* G5J76_23230: 16S ribosomal RNA [K01977]
* G5J76_00005: 23S ribosomal RNA [K01980]
* G5J76_00030: 23S ribosomal RNA [K01980]
* G5J76_02500: 23S ribosomal RNA [K01980]
* G5J76_02525: 23S ribosomal RNA [K01980]
* G5J76_05365: 23S ribosomal RNA [K01980]
* G5J76_19525: 23S ribosomal RNA [K01980]
* G5J76_23200: 23S ribosomal RNA [K01980]
* G5J76_23215: 23S ribosomal RNA [K01980]
* rrf (G5J76_00025): 5S ribosomal RNA [K01985]
* rrf (G5J76_02490): 5S ribosomal RNA [K01985]
* rrf (G5J76_02495): 5S ribosomal RNA [K01985]
* rrf (G5J76_02520): 5S ribosomal RNA [K01985]
* rrf (G5J76_05370): 5S ribosomal RNA [K01985]
* rrf (G5J76_19520): 5S ribosomal RNA [K01985]
* rrf (G5J76_23195): 5S ribosomal RNA [K01985]
* rrf (G5J76_23210): 5S ribosomal RNA [K01985]
* rrf (G5J76_24025): 5S ribosomal RNA [K01985]
* rpsA (G5J76_11565): 30S ribosomal protein S1 [K02945]
* rpsB (G5J76_21655): 30S ribosomal protein S2 [K02967]
* rpsC (G5J76_05505): 30S ribosomal protein S3 [K02982]
* rpsD (G5J76_05595): 30S ribosomal protein S4 [K02986]
* rpsE (G5J76_05560): 30S ribosomal protein S5 [K02988]
* rpsF (G5J76_00700): 30S ribosomal protein S6 [K02990]
* rpsG (G5J76_05455): 30S ribosomal protein S7 [K02992]
* rpsH (G5J76_05545): 30S ribosomal protein S8 [K02994]
* rpsI (G5J76_06910): 30S ribosomal protein S9 [K02996]
* rpsJ (G5J76_05470): 30S ribosomal protein S10 [K02946]
* rpsK (G5J76_05590): 30S ribosomal protein S11 [K02948]
* rpsL (G5J76_05450): 30S ribosomal protein S12 [K02950]
* rpsM (G5J76_05585): 30S ribosomal protein S13 [K02952]
* rpsN (G5J76_05540): 30S ribosomal protein S14 [K02954]
* rpsO (G5J76_23405): 30S ribosomal protein S15 [K02956]
* rpsP (G5J76_21970): 30S ribosomal protein S16 [K02959]
* rpsQ (G5J76_05520): 30S ribosomal protein S17 [K02961]
* rpsR (G5J76_00695): 30S ribosomal protein S18 [K02963]
* rpsS (G5J76_05495): 30S ribosomal protein S19 [K02965]
* rpsT (G5J76_06410): 30S ribosomal protein S20 [K02968]
* rpsU (G5J76_05120): 30S ribosomal protein S21 [K02970]
* rplA (G5J76_05425): 50S ribosomal protein L1 [K02863]
* rplB (G5J76_05490): 50S ribosomal protein L2 [K02886]
* rplC (G5J76_05475): 50S ribosomal protein L3 [K02906]
* rplD (G5J76_05480): 50S ribosomal protein L4 [K02926]
* rplE (G5J76_05535): 50S ribosomal protein L5 [K02931]
* rplF (G5J76_05550): 50S ribosomal protein L6 [K02933]
* rplI (G5J76_00685): 50S ribosomal protein L9 [K02939]
* rplJ (G5J76_05430): 50S ribosomal protein L10 [K02864]
* rplK (G5J76_05420): 50S ribosomal protein L11 [K02867]
* rplL (G5J76_05435): 50S ribosomal protein L7/L12 [K02935]
* rplM (G5J76_06905): 50S ribosomal protein L13 [K02871]
* rplN (G5J76_05525): 50S ribosomal protein L14 [K02874]
* rplO (G5J76_05570): 50S ribosomal protein L15 [K02876]
* rplP (G5J76_05510): 50S ribosomal protein L16 [K02878]
* rplQ (G5J76_05605): 50S ribosomal protein L17 [K02879]
* rplR (G5J76_05555): 50S ribosomal protein L18 [K02881]
* rplS (G5J76_21955): 50S ribosomal protein L19 [K02884]
* rplT (G5J76_18095): 50S ribosomal protein L20 [K02887]
* rplU (G5J76_06385): 50S ribosomal protein L21 [K02888]
* rplV (G5J76_05500): 50S ribosomal protein L22 [K02890]
* rplW (G5J76_05485): 50S ribosomal protein L23 [K02892]
* rplX (G5J76_05530): 50S ribosomal protein L24 [K02895]
* G5J76_22940: 50S ribosomal protein L25/general stress protein Ctc [K02897]
* rpmA (G5J76_06390): 50S ribosomal protein L27 [K02899]
* rpmB (G5J76_03700): 50S ribosomal protein L28 [K02902]
* rpmC (G5J76_05515): 50S ribosomal protein L29 [K02904]
* rpmD (G5J76_05565): 50S ribosomal protein L30 [K02907]
* rpmE (G5J76_01365): 50S ribosomal protein L31 [K02909]
* rpmF (G5J76_09615): 50S ribosomal protein L32 [K02911]
* rpmG (G5J76_03695): 50S ribosomal protein L33 [K02913]
* rpmH (G5J76_02965): 50S ribosomal protein L34 [K02914]
* rpmI (G5J76_18100): 50S ribosomal protein L35 [K02916]
* rpmJ (G5J76_05580): 50S ribosomal protein L36 [K02919]

Name of this pathway: Ribosome - Pseudomonas psychrophila
KEGG pathway ppsh03010
Class: Genetic Information Processing > Translation
